Histidine metabolism in Corynebacterium jeddahense JCB
Subsystem of AGORA2 Corynebacterium jeddahense JCB, a genome-scale metabolic model of Corynebacterium jeddahense JCB, version 2.01. It holds 13 reactions and 11 genes.

1. histidinol-phosphatase, EC 3.1.3.15
   H2O + L-Histidinol phosphate → L-Histidinol + phosphate  (cytosol)
   Genes: TY08_RS01140

2. L-histidinol:NAD+ oxidoreductase
   L-Histidinol + NAD+ ⇌ H+ + L-Histidinal + NADH  (cytosol)
   Genes: TY08_RS08055

3. L-histidinal:NAD+ oxidoreductase
   H2O + L-Histidinal + NAD+ → 2 H+ + L-histidine + NADH  (cytosol)
   Genes: TY08_RS08055

4. Histidase, EC 4.3.1.3
   L-histidine → Ammonium + Urocanate  (cytosol)
   Genes: TY08_RS08980

5. Urocanase, EC 4.2.1.49
   H2O + Urocanate → 4-Imidazolone-5-propanoate  (cytosol)
   Genes: TY08_RS06065

6. Imidazolonepropionase, EC 3.5.2.7
   4-Imidazolone-5-propanoate + H2O → N-Formimidoyl-L-glutamate + H+  (cytosol)
   Genes: TY08_RS06060

7. formimidoylglutamase, EC 3.5.3.8
   N-Formimidoyl-L-glutamate + H2O + H+ → Formamide + L-glutamate  (cytosol)
   Genes: TY08_RS08990

8. Histidinol-phosphate aminotransferase (EC 2.6.1.9)
   2-Oxoglutarate + L-Histidinol phosphate ⇌ L-glutamate + 3-(Imidazol-4-yl)-2-oxopropyl phosphate  (cytosol)
   Genes: unknown gene and TY08_RS01675

9. Imidazole-glycerol-3-phosphate synthase, EC 2.4.2.-
   L-glutamine + 5-[(5-phospho-1-deoxyribulos-1-ylamino)methylideneamino]-1-(5-phosphoribosyl)imidazole-4-carboxamide → 5-Amino-1-(5-Phospho-D-ribosyl)imidazole-4-carboxamide + D-erythro-1-(Imidazol-4-yl)glycerol 3-phosphate + L-glutamate + H+  (cytosol)
   Genes: unknown gene and TY08_RS01145

10. Imidazole Acetaldeyde Dehydrogenase, EC 1.2.1.3
   H2O + imidazole-4-acetaldehyde + NAD+ → 2 H+ + imidazol-4-ylacetate + NADH  (cytosol)
   Genes: TY08_RS08320

11. iad[c] amidohydrolase, EC 3.5.1.4
   H2O + Indole-3-acetamide → indole-3-acetate + Ammonium  (cytosol)
   Genes: TY08_RS02410

12. phosphoribosyl-ATP pyrophosphatase, EC 3.6.1.31
   H2O + 1-(5-Phosphoribosyl)-ATP → H+ + Diphosphate + 1-(5-Phosphoribosyl)-AMP  (cytosol)
   Genes: TY08_RS03060 and unknown gene

13. phosphoribosyl-AMP cyclohydrolase, EC 3.5.4.19
   H2O + 1-(5-Phosphoribosyl)-AMP → 1-(5-Phosphoribosyl)-5-[(5-phosphoribosylamino)methylideneamino]imidazole-4-carboxamide  (cytosol)
   Genes: unknown gene and TY08_RS03060

Genes: TY08_RS08990, TY08_RS08980, TY08_RS08055, TY08_RS01140, TY08_RS01675, TY08_RS01145, TY08_RS08320, TY08_RS02410, TY08_RS06060, TY08_RS03060, TY08_RS06065